Organism: Geoalkalibacter ferrihydriticus DSM 17813. Proteins placed by automatic annotation (unreviewed entries).

Member: trehalose-phosphatase (EC 3.1.3.12). Genes: GFER_14765 (A0A0C2HST8)
  alpha,alpha-trehalose 6-phosphate + H2O = alpha,alpha-trehalose + phosphate [RHEA:23420]
Other members. Genes: GFER_05620 (A0A0C2HLS5)

Pathway: trehalose biosynthesis (glycan biosynthesis) in Geoalkalibacter ferrihydriticus DSM 17813.
